A KEGG organism pathway
Organism: Rhinolophus ferrumequinum (greater horseshoe bat) (Eukaryotes > Animals > Mammals > Chiroptera)
The steps and any description are KEGG's general ones. This genome's genes are matched to them by orthology.

## Interactions and regulation (reference wiring, genes placed by orthology)
- ADIPOQ acts indirectly on SLC2A4.
- INS activates INSR.
- INSR activates IRS1 and IRS1 group (IRS1, IRS2, IRS4, 117024512 [IRS3]).
- INSR acts indirectly on MAPK1.
- IRS1 group activates PIK3CD group (PIK3CD, PIK3CA, PIK3CB, PIK3R1, PIK3R3, PIK3R2).
- PIK3CD group acts indirectly on SLC2A4, MTOR and PRKCZ.
- PRKCZ inhibits IRS1 group by phosphorylation.
- MTOR inhibits IRS1 group by phosphorylation.
- IRS1 activates PIK3CD group.
- MAPK1 acts indirectly on IRS1 group.
- TNF acts indirectly on IKBKB, MAPK9 group (MAPK9, MAPK10, MAPK8, 117026302 [JNK]) and MTOR.
- MAPK9 group inhibits IRS1 group by phosphorylation.
- MAPK9 group is linked to Fatty acid (relation type not given).
- IKBKB inhibits IRS1 group by phosphorylation.
- IKBKB is linked to Fatty acid (relation type not given).
- SOCS1 group (SOCS1, SOCS2, SOCS3, SOCS4) inhibits IRS1 group and INSR.
- PRKCE/PRKCD inhibits IRS1 group by phosphorylation.
- PRKCE/PRKCD is linked to D-Glucose (relation type not given).
- PDX1 induces expression of INS.
- ABCC8 is linked to ATP (relation type not given).
- ABCC8 acts indirectly on CACNA1A group (CACNA1A, CACNA1B, CACNA1C, CACNA1D, CACNA1E, CACNA1G).
- CACNA1A group is linked to INS via Calcium cation.
- KCNJ11 is linked to ATP and Potassium cation (relation type not given).
- KCNJ11 acts indirectly on CACNA1A group.
- MAFA induces expression of INS.
- SLC2A2 is linked to D-Glucose (relation type not given).
- HK3 group (HK3, HK2, HKDC1, HK1, GCK) is linked to D-Glucose (relation type not given).
- HK3 group acts indirectly on PKM/PKLR.
- PKM/PKLR is linked to Pyruvate (relation type not given).

## Genes
- HK3 (117016808): hexokinase-3 isoform X1 [K00844; EC 2.7.1.1]
- HK2 (117033209): hexokinase-2 [K00844; EC 2.7.1.1]
- HKDC1 (117035717): hexokinase HKDC1 [K00844; EC 2.7.1.1]
- HK1 (117036227): hexokinase-1 isoform X1 [K00844; EC 2.7.1.1]
- PKM (117023019): pyruvate kinase PKM isoform X1 [K00873; EC 2.7.1.40]
- PIK3CD (117027443): phosphatidylinositol 4,5-bisphosphate 3-kinase catalytic subunit delta isoform isoform X1 [K00922; EC 2.7.1.153]
- PIK3CA (117035064): phosphatidylinositol 4,5-bisphosphate 3-kinase catalytic subunit alpha isoform [K00922; EC 2.7.1.153]
- PIK3CB (117037029): phosphatidylinositol 4,5-bisphosphate 3-kinase catalytic subunit beta isoform [K00922; EC 2.7.1.153]
- PIK3R1 (117024531): phosphatidylinositol 3-kinase regulatory subunit alpha isoform X1 [K02649]
- PIK3R3 (117027160): phosphoinositide-3-kinase regulatory subunit alpha/beta/delta [K02649]
- PIK3R2 (117038261): phosphatidylinositol 3-kinase regulatory subunit beta isoform X1 [K02649]
- TNF (117020338): tumor necrosis factor [K03156]
- CACNA1A (117037598): voltage-dependent P/Q-type calcium channel subunit alpha-1A isoform X1 [K04344]
- MAPK1 (117017296): mitogen-activated protein kinase 1 [K04371; EC 2.7.11.24]
- MAPK9 (117016634): mitogen-activated protein kinase 9 isoform X1 [K04440; EC 2.7.11.24]
- MAPK10 (117022220): mitogen-activated protein kinase 10 isoform X1 [K04440; EC 2.7.11.24]
- 117026302: mitogen-activated protein kinase 8-like [K04440; EC 2.7.11.24]
- MAPK8 (117035933): mitogen-activated protein kinase 8 isoform X1 [K04440; EC 2.7.11.24]
- INS (117030020): insulin [K04526]
- INSR (117037841): insulin receptor isoform X1 [K04527; EC 2.7.10.1]
- SOCS1 (117019816): suppressor of cytokine signaling 1 [K04694]
- SOCS2 (117029404): suppressor of cytokine signaling 2 [K04695]
- SOCS3 (117014077): suppressor of cytokine signaling 3 [K04696]
- SOCS4 (117023555): suppressor of cytokine signaling 4 [K04697]
- CACNA1B (117032070): LOW QUALITY PROTEIN: voltage-dependent N-type calcium channel subunit alpha-1B [K04849]
- CACNA1C (117029264): voltage-dependent L-type calcium channel subunit alpha-1C isoform X1 [K04850]
- CACNA1D (117036785): voltage-dependent L-type calcium channel subunit alpha-1D isoform X1 [K04851]
- CACNA1E (117014566): voltage-dependent R-type calcium channel subunit alpha-1E isoform X1 [K04852]
- CACNA1G (117012898): voltage-dependent T-type calcium channel subunit alpha-1G isoform X1 [K04854]
- KCNJ11 (117031349): ATP-sensitive inward rectifier potassium channel 11 [K05004]
- ABCC8 (117031244): ATP-binding cassette subfamily C (CFTR/MRP) member 8 [K05032]
- PRKCD (117037221): protein kinase C delta type isoform X1 [K06068; EC 2.7.11.13]
- IRS2 (117021767): insulin receptor substrate 2 isoform X1 [K07187]
- SLC2A4 (117013528): solute carrier family 2, facilitated glucose transporter member 4 [K07191]
- MTOR (117026614): serine/threonine-protein kinase mTOR [K07203; EC 2.7.11.1]
- IKBKB (117021384): inhibitor of nuclear factor kappa-B kinase subunit beta isoform X1 [K07209; EC 2.7.11.10]
- ADIPOQ (117011848): adiponectin isoform X1 [K07296]
- SLC2A2 (117012522): MFS transporter, SP family, solute carrier family 2 (facilitated glucose transporter), member 2 [K07593]
- PDX1 (117021470): insulin promoter factor 1 [K07594]
- MAFA (117033907): transcription factor MAFA [K07595]
- PKLR (117014390): pyruvate kinase PKLR isoform X1 [K12406; EC 2.7.1.40]
- GCK (117012405): hexokinase-4 isoform X1 [K12407; EC 2.7.1.2]
- IRS1 (117025871): insulin receptor substrate 1 [K16172]
- 117024512: insulin receptor substrate 1-like [K17445]
- IRS4 (117026277): insulin receptor substrate 4 [K17446]
- PRKCE (117033065): protein kinase C epsilon type isoform X1 [K18050; EC 2.7.11.13]
- PRKCZ (117026739): protein kinase C zeta type isoform X1 [K18952; EC 2.7.11.13]

This pathway is Type II diabetes mellitus - Rhinolophus ferrumequinum (greater horseshoe bat).
KEGG pathway rfq04930
Class: Human Diseases > Endocrine and metabolic disease

Insulin resistance is strongly associated with type II diabetes. "Diabetogenic" factors including FFA, TNFalpha and cellular stress induce insulin resistance through inhibition of IRS1 functions. Serine/threonine phosphorylation, interaction with SOCS, regulation of the expression, modification of the cellular localization, and degradation represent the molecular mechanisms stimulated by them. Various kinases (ERK, JNK, IKKbeta, PKCzeta, PKCtheta and mTOR) are involved in this process. The development of type II diabetes requires impaired beta-cell function. Chronic hyperglycemia has been shown to induce multiple defects in beta-cells. Hyperglycemia has been proposed to lead to large amounts of reactive oxygen species (ROS) in beta-cells, with subsequent damage to cellular components including PDX-1. Loss of PDX-1, a critical regulator of insulin promoter activity, has also been proposed as an important mechanism leading to beta-cell dysfunction. Although there is little doubt as to the importance of genetic factors in type II diabetes, genetic analysis is difficult due to complex interaction among multiple susceptibility genes and between genetic and environmental factors. Genetic studies have therefore given very diverse results. Kir6.2 and IRS are two of the candidate genes. It is known that Kir6.2 and IRS play central roles in insulin secretion and insulin signal transmission, respectively.
